Organism: Oryza sativa Kitaake
Source: MapMan bin assignment (PLAZA 5.0)

Genes assigned to this bin (1):
- OsKitaake01g226300

MapMan bin: Photosynthesis > photophosphorylation > photosystem II > assembly > HCF244-OHP assembly factor complex > component OHP2
Identifier: 1.1.1.3.7.3
Parent bin: Photosynthesis > photophosphorylation > photosystem II > assembly > HCF244-OHP assembly factor complex
